Chorismate biosynthesis in Candidatus Reidiella endopervernicosa

Class: Metabolic intermediate biosynthesis. Proteins placed by automatic annotation (unreviewed entries).

Sub-pathway: chorismate from D-erythrose 4-phosphate and phosphoenolpyruvate
Step 2 of 7: 3-dehydroquinate synthase (EC 4.2.3.4). Genes: aroB (HUE57_04790, A0A6N0HU50)
  7-phospho-2-dehydro-3-deoxy-D-arabino-heptonate = 3-dehydroquinate + phosphate [RHEA:21968]
Step 3 of 7: 3-dehydroquinate dehydratase (EC 4.2.1.10). Genes: aroQ (HUE57_18075, A0A6N0I024)
  3-dehydroquinate = 3-dehydroshikimate + H2O [RHEA:21096]
Step 4 of 7: shikimate dehydrogenase (NADP(+)) (EC 1.1.1.25). Genes: aroE (HUE57_02470, A0A6N0HSA9)
  shikimate + NADP(+) = 3-dehydroshikimate + NADPH + H(+) [RHEA:17737]
Step 6 of 7: 3-phosphoshikimate 1-carboxyvinyltransferase (EC 2.5.1.19). Genes: aroA (HUE57_10465, A0A6N0HX00)
  3-phosphoshikimate + phosphoenolpyruvate = 5-O-(1-carboxyvinyl)-3-phosphoshikimate + phosphate [RHEA:21256]
Step 7 of 7: chorismate synthase (EC 4.2.3.5). Genes: aroC (HUE57_08500, A0A6N0HVF8)
  5-O-(1-carboxyvinyl)-3-phosphoshikimate = chorismate + phosphate [RHEA:21020]
